GMP biosynthesis in Algoriphagus sanaruensis

Class: Purine metabolism. Proteins placed by automatic annotation (unreviewed entries).

Sub-pathway: GMP from XMP (L-Gln route)
Step 1 of 1: GMP synthase (glutamine-hydrolyzing) (EC 6.3.5.2). Genes: guaA (AO498_06840, A0A142ELW9)
  XMP + L-glutamine + ATP + H2O = GMP + L-glutamate + AMP + diphosphate + 2 H(+) [RHEA:11680]
